Pyrimidine salvage in Pelodictyon luteolum DSM 273

Genome GCF_000012485.1 (Chlorobiota); 2 of 11 orthologous groups present.

- Udk, Uridine kinase (COG0572; EC 2.7.1.48): PLUT_RS00260 (WP_041463704.1, 233 aa), PLUT_RS01705 (WP_011357093.1, 240 aa)
  (1) uridine + ATP = UMP + ADP + H(+). (2) cytidine + ATP = CMP + ADP + H(+)
- NrdA, Ribonucleotide reductase alpha subunit (COG0209; EC 1.17.4.1): PLUT_RS03005 (WP_011357335.1, 1521 aa)
  a 2'-deoxyribonucleoside 5'-diphosphate + [thioredoxin]-disulfide + H2O = a ribonucleoside 5'-diphosphate + [thioredoxin]-dithiol
Not found in this genome: Cdd (COG0295), SsnA (COG0402), Upp (COG0035), PyrR (COG2065), DeoA (COG0213), NrdB (COG0208), Tdk (COG1435), Udp (COG2820), URH1 (COG1957)
